A KEGG organism pathway
Organism: Coenobita brevimanus (land hermit crab)
Projected from a reference pathway through KEGG orthologs, so not all of it need apply to this organism.
Only part of this genome's gene assignments is listed here.

Reaction sequence 1:
1) Dimethylallyl diphosphate + Isopentenyl diphosphate => Geranyl diphosphate. Dimethylallyl diphosphate + Isopentenyl diphosphate <=> Diphosphate + Geranyl diphosphate (R01658, EC 2.5.1.1). Catalysed by geranylgeranyl diphosphate synthase, type III: qm (145417329).
2) Geranyl diphosphate + Isopentenyl diphosphate => trans,trans-Farnesyl diphosphate. Geranyl diphosphate + Isopentenyl diphosphate <=> Diphosphate + trans,trans-Farnesyl diphosphate (R02003, EC 2.5.1.10). Catalysed by geranylgeranyl diphosphate synthase, type III: qm.
3) trans,trans-Farnesyl diphosphate + Isopentenyl diphosphate => Geranylgeranyl diphosphate. trans,trans-Farnesyl diphosphate + Isopentenyl diphosphate <=> Diphosphate + Geranylgeranyl diphosphate (R02061, EC 2.5.1.29). Catalysed by geranylgeranyl diphosphate synthase, type III: qm.

Further reactions:
(R)-Mevalonate => (R)-5-Phosphomevalonate. ATP + (R)-Mevalonate <=> ADP + (R)-5-Phosphomevalonate (R02245, EC 2.7.1.36). Catalysed by mevalonate kinase: Mvk (145397817).

Name of this pathway: Terpenoid backbone biosynthesis - Coenobita brevimanus (land hermit crab)
KEGG pathway cbrm00900
Class: Metabolism > Metabolism of terpenoids and polyketides

Modules complete in this genome:
C10-C20 isoprenoid biosynthesis, non-plant eukaryotes (M00367)
